Heme O biosynthesis in Qingshengfaniella alkalisoli

Class: Porphyrin-containing compound metabolism. Proteins placed by automatic annotation (unreviewed entries).

Sub-pathway: heme O from protoheme
Step 1 of 1: heme o synthase (EC 2.5.1.141). Genes: ctaB (FPZ52_07715, A0A5B8IXY3)
  heme b + (2E,6E)-farnesyl diphosphate + H2O = Fe(II)-heme o + diphosphate [RHEA:28070]
